Organism: Dickeya aquatica. Proteins placed by automatic annotation (unreviewed entries).

Other members. Genes: glgX (DAQ1742_04160, A0A375AFU3)

Pathway: glycogen degradation (glycan degradation) in Dickeya aquatica.
